Biventricular Hypertrophy
Mus musculus, Rat Genome Database disease ontology annotations

Enlargement of the heart, usually indicated by a cardiothoracic ratio above 0.50, involving both heart ventricles.

Identifier: DOID:9000323
Synonyms: BVH
Parent terms: is a Cardiomegaly
Evidence codes: ISO sequence orthology

Genes annotated directly (5):
- Sos1 (SOS Ras/Rac guanine nucleotide exchange factor 1): ISO from ClinVar PMID:17143285
- Rit1 (Ras-like without CAAX 1): ISO from ClinVar PMID:25049390
- Usp9x (ubiquitin specific peptidase 9, X chromosome): ISO from ClinVar PMID:25741868
- Ptpn11 (protein tyrosine phosphatase, non-receptor type 11): ISO from ClinVar PMID:15121796
- Myo15a (myosin XVA): ISO from ClinVar PMID:21917145
